Glutathione metabolism in Sunxiuqinia dokdonensis

Class: Sulfur metabolism. Proteins placed by automatic annotation (unreviewed entries).

Member: gamma-glutamyltransferase (EC 2.3.2.2); glutathione gamma-glutamate hydrolase (EC 3.4.19.13). Genes: NC99_17520 (A0A0L8VAE9)
  an N-terminal (5-L-glutamyl)-[peptide] + an alpha-amino acid = 5-L-glutamyl amino acid + an N-terminal L-alpha-aminoacyl-[peptide] [RHEA:23904]
  glutathione + H2O = L-cysteinylglycine + L-glutamate [RHEA:28807]
  an S-substituted glutathione + H2O = an S-substituted L-cysteinylglycine + L-glutamate [RHEA:59468]
